MapMan bin: RNA processing > messenger ribonucleoparticle (mRNP) export > mRNP remodeling > LOS4 helicase-regulatory factor (GLE1)
Species: Eragrostis curvula
Database: MapMan bin assignment (PLAZA 5.0)
Identifier: 16.10.3.2
Parent bin: RNA processing > messenger ribonucleoparticle (mRNP) export > mRNP remodeling

Genes assigned to this bin (2):
- EJB05_48529
- EJB05_20990
